A KEGG organism pathway
Organism: Anaerocolumna sedimenticola (Prokaryotes > Bacteria > Clostridia > Anaerocolumna)
The steps and any description are KEGG's general ones. This genome's genes are matched to them by orthology.

Reactions
* UDP-N-acetyl-alpha-D-glucosamine => UDP-N-acetyl-3-(1-carboxyvinyl)-D-glucosamine. Phosphoenolpyruvate + UDP-N-acetyl-alpha-D-glucosamine <=> UDP-N-acetyl-3-(1-carboxyvinyl)-D-glucosamine + Orthophosphate (R00660, EC 2.5.1.7). Catalysed by UDP-N-acetylglucosamine 1-carboxyvinyltransferase: Ana3638_05970, murA (Ana3638_15750), murA (Ana3638_17320).
* UDP-N-acetyl-3-(1-carboxyvinyl)-D-glucosamine => UDP-N-acetylmuramate. UDP-N-acetylmuramate + NAD+ <=> UDP-N-acetyl-3-(1-carboxyvinyl)-D-glucosamine + NADH + H+ (R03191, EC 1.3.1.98). Catalysed by UDP-N-acetylmuramate dehydrogenase: murB (Ana3638_07975).
* UDP-N-acetylmuramate => UDP-N-acetylmuramoyl-L-alanine. ATP + UDP-N-acetylmuramate + L-Alanine <=> ADP + Orthophosphate + UDP-N-acetylmuramoyl-L-alanine (R03193, EC 6.3.2.8). Catalysed by UDP-N-acetylmuramate--alanine ligase: murC (Ana3638_06560).
* UDP-N-acetylmuramoyl-L-alanine => UDP-N-acetylmuramoyl-L-alanyl-D-glutamate. ATP + UDP-N-acetylmuramoyl-L-alanine + D-Glutamate <=> ADP + Orthophosphate + UDP-N-acetylmuramoyl-L-alanyl-D-glutamate (R02783, EC 6.3.2.9). Catalysed by UDP-N-acetylmuramoylalanine--D-glutamate ligase: Ana3638_15740.
* UDP-N-acetylmuramoyl-L-alanyl-gamma-D-glutamyl-L-lysine + D-Alanyl-D-alanine => UDPMurNAc(oyl-L-Ala-D-gamma-Glu-L-Lys-D-Ala-D-Ala). ATP + UDP-N-acetylmuramoyl-L-alanyl-gamma-D-glutamyl-L-lysine + D-Alanyl-D-alanine <=> ADP + Orthophosphate + UDPMurNAc(oyl-L-Ala-D-gamma-Glu-L-Lys-D-Ala-D-Ala) (R04573, EC 6.3.2.10). Catalysed by UDP-N-acetylmuramoyl-tripeptide--D-alanyl-D-alanine ligase: murF (Ana3638_15640).
* UDPMurNAc(oyl-L-Ala-D-gamma-Glu-L-Lys-D-Ala-D-Ala) + di-trans,poly-cis-Undecaprenyl phosphate => MurAc(oyl-L-Ala-D-gamma-Glu-L-Lys-D-Ala-D-Ala)-diphospho-undecaprenol. UDPMurNAc(oyl-L-Ala-D-gamma-Glu-L-Lys-D-Ala-D-Ala) + di-trans,poly-cis-Undecaprenyl phosphate <=> UMP + MurAc(oyl-L-Ala-D-gamma-Glu-L-Lys-D-Ala-D-Ala)-diphospho-undecaprenol (R05629, EC 2.7.8.13). Catalysed by phospho-N-acetylmuramoyl-pentapeptide-transferase: Ana3638_08155, Ana3638_15735.
* MurAc(oyl-L-Ala-D-gamma-Glu-L-Lys-D-Ala-D-Ala)-diphospho-undecaprenol => Undecaprenyl-diphospho-N-acetylmuramoyl-(N-acetylglucosamine)-L-alanyl-gamma-D-glutamyl-L-lysyl-D-alanyl-D-alanine. MurAc(oyl-L-Ala-D-gamma-Glu-L-Lys-D-Ala-D-Ala)-diphospho-undecaprenol + UDP-N-acetyl-alpha-D-glucosamine <=> Undecaprenyl-diphospho-N-acetylmuramoyl-(N-acetylglucosamine)-L-alanyl-gamma-D-glutamyl-L-lysyl-D-alanyl-D-alanine + UDP (R05662, EC 2.4.1.227). Catalysed by UDP-N-acetylglucosamine--N-acetylmuramyl-(pentapeptide) pyrophosphoryl-undecaprenol N-acetylglucosamine transferase: Ana3638_05080.
* UDP-N-acetylmuramoyl-L-alanyl-gamma-D-glutamyl-meso-2,6-diaminopimelate + D-Alanyl-D-alanine => UDP-N-acetylmuramoyl-L-alanyl-D-glutamyl-6-carboxy-L-lysyl-D-alanyl-D-alanine. ATP + UDP-N-acetylmuramoyl-L-alanyl-gamma-D-glutamyl-meso-2,6-diaminopimelate + D-Alanyl-D-alanine <=> ADP + Orthophosphate + UDP-N-acetylmuramoyl-L-alanyl-D-glutamyl-6-carboxy-L-lysyl-D-alanyl-D-alanine (R04617, EC 6.3.2.10). Catalysed by UDP-N-acetylmuramoyl-tripeptide--D-alanyl-D-alanine ligase: murF.
* UDP-N-acetylmuramoyl-L-alanyl-D-glutamyl-6-carboxy-L-lysyl-D-alanyl-D-alanine + di-trans,poly-cis-Undecaprenyl phosphate => Undecaprenyl-diphospho-N-acetylmuramoyl-L-alanyl-D-glutamyl-meso-2,6-diaminopimeloyl-D-alanyl-D-alanine. UDP-N-acetylmuramoyl-L-alanyl-D-glutamyl-6-carboxy-L-lysyl-D-alanyl-D-alanine + di-trans,poly-cis-Undecaprenyl phosphate <=> UMP + Undecaprenyl-diphospho-N-acetylmuramoyl-L-alanyl-D-glutamyl-meso-2,6-diaminopimeloyl-D-alanyl-D-alanine (R05630, EC 2.7.8.13). Catalysed by phospho-N-acetylmuramoyl-pentapeptide-transferase: Ana3638_08155, Ana3638_15735.
* Undecaprenyl-diphospho-N-acetylmuramoyl-L-alanyl-D-glutamyl-meso-2,6-diaminopimeloyl-D-alanyl-D-alanine => Undecaprenyl-diphospho-N-acetylmuramoyl-(N-acetylglucosamine)-L-alanyl-D-glutamyl-meso-2,6-diaminopimeloyl-D-alanyl-D-alanine. Undecaprenyl-diphospho-N-acetylmuramoyl-L-alanyl-D-glutamyl-meso-2,6-diaminopimeloyl-D-alanyl-D-alanine + UDP-N-acetyl-alpha-D-glucosamine <=> Undecaprenyl-diphospho-N-acetylmuramoyl-(N-acetylglucosamine)-L-alanyl-D-glutamyl-meso-2,6-diaminopimeloyl-D-alanyl-D-alanine + UDP (R05032, EC 2.4.1.227). Catalysed by UDP-N-acetylglucosamine--N-acetylmuramyl-(pentapeptide) pyrophosphoryl-undecaprenol N-acetylglucosamine transferase: Ana3638_05080.
* UDP-N-acetyl-3-(1-carboxyvinyl)-D-glucosamine => UDP-N-acetylmuramate. UDP-N-acetylmuramate + NADP+ <=> UDP-N-acetyl-3-(1-carboxyvinyl)-D-glucosamine + NADPH + H+ (R03192, EC 1.3.1.98). Catalysed by UDP-N-acetylmuramate dehydrogenase: murB.
* D-Alanine <=> D-Alanyl-D-alanine. ATP + 2 D-Alanine <=> ADP + Orthophosphate + D-Alanyl-D-alanine (R01150, EC 6.3.2.4). Catalysed by D-alanine-D-alanine ligase: Ana3638_03050, Ana3638_06105.
* trans,trans-Farnesyl diphosphate => di-trans,poly-cis-Undecaprenyl diphosphate. trans,trans-Farnesyl diphosphate + 8 Isopentenyl diphosphate <=> di-trans,poly-cis-Undecaprenyl diphosphate + 8 Diphosphate (R06447, EC 2.5.1.31). Catalysed by undecaprenyl diphosphate synthase: Ana3638_16235, Ana3638_18165.
* di-trans,poly-cis-Undecaprenyl diphosphate => di-trans,poly-cis-Undecaprenyl phosphate. di-trans,poly-cis-Undecaprenyl diphosphate + H2O <=> di-trans,poly-cis-Undecaprenyl phosphate + Orthophosphate (R05627, EC 3.6.1.27). Catalysed by undecaprenyl-diphosphatase: Ana3638_19145.

Other genes on the map
* Ana3638_15745: FtsW/RodA/SpoVE family cell cycle protein [K03588; EC 2.4.99.28]
* Ana3638_18245: FtsW/RodA/SpoVE family cell cycle protein [K03588; EC 2.4.99.28]
* Ana3638_16855: FtsW/RodA/SpoVE family cell cycle protein [K05837; EC 2.4.99.28]
* Ana3638_00490: hypothetical protein [K05515; EC 3.4.16.4]
* Ana3638_16835: hypothetical protein [K05515; EC 3.4.16.4]
* Ana3638_15725: hypothetical protein [K08384]
* Ana3638_15730: PASTA domain-containing protein [K08384]
* Ana3638_18240: penicillin-binding protein 2 [K05364]
* Ana3638_05535: D-alanyl-D-alanine carboxypeptidase [K07258; EC 3.4.16.4]
* Ana3638_16865: D-alanyl-D-alanine carboxypeptidase [K07258; EC 3.4.16.4]
* Ana3638_17605: hypothetical protein [K07258; EC 3.4.16.4]
* Ana3638_17755: D-alanyl-D-alanine carboxypeptidase [K07258; EC 3.4.16.4]
* Ana3638_06155: hypothetical protein [K07260; EC 3.4.17.14]

This pathway is Peptidoglycan biosynthesis - Anaerocolumna sedimenticola.
KEGG pathway anr00550
Class: Metabolism > Glycan biosynthesis and metabolism
